MapMan bin: Carbohydrate metabolism > sucrose metabolism > biosynthesis > cytosolic fructose-1,6-bisphosphatase
Species: Marchantia polymorpha
Database: MapMan bin assignment (PLAZA 5.0)
Identifier: 3.1.2.3
Parent bin: Carbohydrate metabolism > sucrose metabolism > biosynthesis

Genes assigned to this bin (2):
- Mapoly0005s0291
- Mapoly0047s0030
